Galactose metabolism in Phaeocystidibacter luteus

Class: Carbohydrate metabolism. Proteins placed by automatic annotation (unreviewed entries).

Member: UDP-glucose 4-epimerase (EC 5.1.3.2). Genes: galE (F8C67_06975, A0A6N6RL39)
  UDP-alpha-D-glucose = UDP-alpha-D-galactose [RHEA:22168]
